Phenylalanine biosynthesis I

Organism: Brassica napus
Source: Plant Reactome R-BNA-1119389; GO: obsolete L-phenylalanine biosynthetic process from chorismate via phenylpyruvate (GO:0033585)

Inferred computationally, by protein orthology, from the curated rice pathway; names of forms and residue numbers follow that pathway's proteins.

Part of: Amino acid biosynthesis

Steps in order:

Reaction 1: chorismate mutase
Equation: CRSM [plastid stroma] → prephenate [cytosol]
Catalyst: chorismate mutase [cytosol], chorismate mutase activity (EC 5.4.99.5)
Where:
  CRSM = chorismic acid
  prephenate = prephenic acid
  chorismate mutase = any of Homologues of chorismate mutase (LOC_OS02G08410.1), Homologues of chorismate mutase (LOC_OS01G55870.1)
  Homologues of chorismate mutase (LOC_OS02G08410.1) = any of GSBRNA2T00069052001, GSBRNA2T00143489001
  Homologues of chorismate mutase (LOC_OS01G55870.1) = any of GSBRNA2T00124311001, LOC106402493, LOC106411235, LOC106349127, GSBRNA2T00003604001, GSBRNA2T00109597001, LOC106354066, GSBRNA2T00009818001, GSBRNA2T00007759001
Leads to: step 2

Reaction 2: prephenate dehydratase
Equation: prephenate → phenylpyruvate + H2O + CO2
Takes place in: cytosol
Catalyst: prephenate dehydratase, prephenate dehydratase activity (EC 4.2.1.51)
Where:
  phenylpyruvate = keto-phenylpyruvic acid
  prephenate dehydratase = any of GSBRNA2T00015170001, Homologues of prephenate dehydratase domain containing protein (LOC_OS09G39260.1), Homologues of P-protein (LOC_OS07G49390.1)
  Homologues of prephenate dehydratase domain containing protein (LOC_OS09G39260.1) = any of GSBRNA2T00001383001, GSBRNA2T00154076001, GSBRNA2T00025847001, GSBRNA2T00128952001, GSBRNA2T00036695001, GSBRNA2T00046483001
  Homologues of P-protein (LOC_OS07G49390.1) = any of LOC106397056, GSBRNA2T00111779001, GSBRNA2T00059505001, LOC106388896
Leads to: step 3

Reaction 3: aromatic amino acid transferase
Equation: phenylpyruvate + L-Glu → L-Phe + 2OG
Takes place in: cytosol
Catalyst: Homologues of aminotransferase / tyrosine transaminase, aromatic-amino-acid:2-oxoglutarate transaminase activity (EC 2.6.1.57)
Where:
  L-Glu = L-glutamate(1-)
  L-Phe = L-phenylalanine zwitterion
  2OG = 2-oxoglutarate(2-)
  Homologues of aminotransferase / tyrosine transaminase = any of GSBRNA2T00014747001, LOC106363727, GSBRNA2T00065819001, LOC106444515, LOC106373574, LOC106384874, LOC106413506, LOC106407706, LOC106346576, GSBRNA2T00127285001, LOC106438398, GSBRNA2T00115942001, LOC106357545, LOC106390270, GSBRNA2T00058085001, LOC106440999, GSBRNA2T00092156001, LOC106388375, LOC106434684, GSBRNA2T00057289001, LOC106447113, LOC106381241, GSBRNA2T00145493001, LOC106374529, LOC106443733, GSBRNA2T00048881001, GSBRNA2T00126708001, LOC111207431, LOC111197947, GSBRNA2T00154706001, LOC106380686, LOC106441358
Leads on, in another pathway, to: Conversion of cytosolic phenylpyruvate into phenylacetaldehyde (in Phenylalanine degradation III); Phenylalanine ammonia-lyase (in Phenylpropanoid biosynthesis, initial reactions)

Genes (54): GSBRNA2T00001383001, GSBRNA2T00003604001, GSBRNA2T00007759001, GSBRNA2T00009818001, GSBRNA2T00014747001, GSBRNA2T00015170001, GSBRNA2T00025847001, GSBRNA2T00036695001, GSBRNA2T00046483001, GSBRNA2T00048881001, GSBRNA2T00057289001, GSBRNA2T00058085001, GSBRNA2T00059505001, GSBRNA2T00065819001, GSBRNA2T00069052001, GSBRNA2T00092156001, GSBRNA2T00109597001, GSBRNA2T00111779001, GSBRNA2T00115942001, GSBRNA2T00124311001, GSBRNA2T00126708001, GSBRNA2T00127285001, GSBRNA2T00128952001, GSBRNA2T00143489001, GSBRNA2T00145493001, GSBRNA2T00154076001, GSBRNA2T00154706001, LOC106346576, LOC106349127, LOC106354066, LOC106357545, LOC106363727, LOC106373574, LOC106374529, LOC106380686, LOC106381241, LOC106384874, LOC106388375, LOC106388896, LOC106390270, LOC106397056, LOC106402493, LOC106407706, LOC106411235, LOC106413506, LOC106434684, LOC106438398, LOC106440999, LOC106441358, LOC106443733, LOC106444515, LOC106447113, LOC111197947, LOC111207431